Organism: Mesorhizobium hawassense. Proteins placed by automatic annotation (unreviewed entries).

Sub-pathway: 7,8-dihydroneopterin triphosphate from GTP
Step 1 of 1: GTP cyclohydrolase I (EC 3.5.4.16). Genes: folE (DPM33_31200, A0A330HDC0)
  GTP + H2O = 7,8-dihydroneopterin 3'-triphosphate + formate + H(+) [RHEA:17473]

Pathway: 7,8-dihydroneopterin triphosphate biosynthesis (cofactor biosynthesis) in Mesorhizobium hawassense.
